One subsystem of EMBL GEMs Staphylococcus microti DSM 22147, a genome-scale metabolic model of Staphylococcus microti DSM 22147: 5 reactions and 6 genes.
The model file names no subsystems; reactions are grouped by the subsystem or pathway that their identifiers have in BiGG, VMH, KEGG or MetaCyc, so a group may be only a fragment of its pathway.

1. Alanine racemase, EC 5.1.1.1
   L-Alanine ⇌ D-Alanine  (cytosol)
   Genes: WP_044359204.1 or WP_044361750.1

2. L-alanine transaminase, EC 2.6.1.2
   2-Oxoglutarate + L-Alanine ⇌ L-Glutamate + Pyruvate  (cytosol)
   Genes: WP_044360131.1

3. Aspartate transaminase, EC 2.6.1.1
   2-Oxoglutarate + L-Aspartate ⇌ L-Glutamate + Oxaloacetate  (cytosol)
   Genes: WP_044360131.1 or WP_044360665.1

4. L-asparaginase, EC 3.5.1.38
   L-Asparagine + H2O → L-Aspartate + Ammonium  (cytosol)
   Genes: WP_044358879.1

5. Asparagine synthase (glutamine-hydrolysing), EC 6.3.5.4
   L-Aspartate + ATP + L-Glutamine + H2O → AMP + L-Asparagine + L-Glutamate + H+ + Diphosphate  (cytosol)
   Genes: WP_044361357.1

Subsystem: Alanine and Aspartate Metabolism